Organism: Cicer arietinum
Source: PlantRegMap
Method: promoter motif matches that lie in conserved elements or pass the FunTFBS conservation filter

Targets with a functional binding site (FunTFBS) (216):
LOC101488240, LOC101488321, LOC101488408, LOC101488673, LOC101488883, LOC101489193, LOC101489292, LOC101489309, LOC101489408, LOC101489733, LOC101489781, LOC101490139, LOC101490202, LOC101490259, LOC101490303, LOC101490324, LOC101490417, LOC101490551, LOC101490565, LOC101490748, LOC101490808, LOC101490905, LOC101490954, LOC101491122, LOC101491253,
LOC101491279, LOC101491329, LOC101491343, LOC101491557, LOC101491637, LOC101491923, LOC101491958, LOC101491998, LOC101492030, LOC101492276, LOC101492288, LOC101492328, LOC101492387, LOC101492519, LOC101492555, LOC101493060, LOC101493129, LOC101493524, LOC101493553, LOC101493647, LOC101493697, LOC101494456, LOC101494561, LOC101494721, LOC101494909,
LOC101495239, LOC101496094, LOC101496184, LOC101496219, LOC101496290, LOC101496365, LOC101496409, LOC101496989, LOC101497116, LOC101497191, LOC101497230, LOC101497238, LOC101497264, LOC101497422, LOC101498006, LOC101498148, LOC101498213, LOC101498401, LOC101498507, LOC101498627, LOC101498733, LOC101498737, LOC101498869, LOC101499067, LOC101499390,
LOC101499697, LOC101499883, LOC101500004, LOC101500668, LOC101500737, LOC101500988, LOC101501111, LOC101501292, LOC101501301, LOC101501373, LOC101501504, LOC101501926, LOC101501996, LOC101502125, LOC101502126, LOC101502175, LOC101502312, LOC101502620, LOC101502816, LOC101503102, LOC101503444, LOC101503493, LOC101503929, LOC101504024, LOC101504124,
LOC101504249, LOC101504344, LOC101504365, LOC101504371, LOC101504540, LOC101504786, LOC101504889, LOC101505046, LOC101505092, LOC101505168, LOC101505371, LOC101505536, LOC101505805, LOC101506095, LOC101506575, LOC101506642, LOC101506676, LOC101506812, LOC101506923, LOC101507176, LOC101507395, LOC101507438, LOC101507542, LOC101507556, LOC101507612,
LOC101507835, LOC101508109, LOC101508394, LOC101508572, LOC101508622, LOC101508705, LOC101508712, LOC101508883, LOC101509101, LOC101509241, LOC101509278, LOC101509325, LOC101509426, LOC101509550, LOC101509665, LOC101509680, LOC101509737, LOC101509759, LOC101509833, LOC101509951, LOC101510201, LOC101510277, LOC101510416, LOC101510660, LOC101510709,
LOC101510772, LOC101510841, LOC101510934, LOC101511072, LOC101511450, LOC101511502, LOC101511571, LOC101511580, LOC101511642, LOC101511661, LOC101511702, LOC101511777, LOC101511889, LOC101512002, LOC101512087, LOC101512161, LOC101512171, LOC101512191, LOC101512258, LOC101512409, LOC101512648, LOC101512723, LOC101513059, LOC101513159, LOC101513161,
LOC101513341, LOC101513357, LOC101513361, LOC101513498, LOC101513517, LOC101513569, LOC101513586, LOC101513620, LOC101513765, LOC101513896, LOC101513976, LOC101514011, LOC101514117, LOC101514218, LOC101514490, LOC101514793, LOC101515097, LOC101515261, LOC101515279, LOC101515294, LOC105851123, LOC105851231, LOC105851269, LOC105851625, LOC105851626,
LOC105851638, LOC105851913, LOC105851914, LOC105852014, LOC105852061, LOC105852280, LOC105852305, LOC105852321, LOC105852429, LOC105852506, LOC105852952, LOC105853069, TRNAK-UUU, TRNAQ-UUG, TRNAV-AAC, TRNAY-GUA

Targets with a motif in a conserved element (375):
LOC101509178 LOC101498776 LOC101490189 LOC101505624 LOC101514139 LOC101498188 LOC101490554 LOC101495346 LOC101493162 LOC101495669 LOC101512189 LOC101512382 LOC101489314 LOC101511481 LOC101510390 LOC101491856 LOC101488853 LOC101513913 LOC101506546 LOC101501702 LOC101504896 LOC101500055 LOC101492947 LOC101509204 LOC101508816
LOC101501663 LOC101513624 LOC101506387 LOC101509316 LOC101505248 LOC101498615 LOC101500159 LOC101508249 LOC101513509 LOC101497856 LOC101513868 LOC101494794 LOC101510056 LOC101492038 LOC101496856 LOC101488907 LOC101494865 LOC101501512 LOC101497655 LOC101499821 LOC101500127 LOC101515472 LOC101489595 LOC101515454 LOC101508093
LOC101513876 LOC101505792 LOC101493880 LOC101497241 LOC101505725 LOC101490039 LOC101515235 LOC101495306 LOC101493972 LOC101512420 LOC101488265 LOC101515269 LOC101513988 LOC101505154 TRNAP-AGG LOC101513213 LOC101494409 LOC101508791 LOC101505113 LOC101501532 LOC101500379 LOC101504872 LOC101504335 LOC105852838 LOC101507409
LOC101503317 LOC101502712 LOC101492903 LOC101508472 LOC101508208 LOC101490207 LOC101504289 LOC101506146 LOC101496131 LOC105851130 LOC101505910 LOC101504270 LOC101505111 LOC101494213 LOC101505199 LOC101510071 LOC101508685 LOC105851647 LOC101507415 LOC101515708 LOC101513750 LOC101501250 LOC105852764 LOC101501132 LOC101509220
LOC101502534 LOC101514189 LOC101506648 LOC101502411 LOC101500486 LOC101491717 LOC101507998 LOC101491155 LOC101511934 trnR-ACG LOC101502177 LOC101488533 LOC101506584 LOC101505098 LOC101512669 LOC101498432 LOC101492840 LOC101492649 LOC101509851 LOC101510510 LOC105851902 LOC101494932 LOC101498129 LOC101503106 LOC101511749
LOC101513959 LOC101506688 LOC105851429 LOC101507366 LOC101507456 LOC101503473 LOC101496450 LOC101497236 LOC101511490 LOC101497487 LOC101512331 LOC101512699 LOC101511611 LOC101503743 LOC101502724 LOC101496648 CYP73 LOC101497326 TRNAL-AAG LOC101512709 LOC101502372 LOC105851833 LOC101497543 LOC101513884 LOC101502954
MPK1 LOC101514010 LOC101498497 LOC105852854 LOC101512129 LOC101494731 LOC101496567 LOC101515712 LOC105852480 LOC101506694 LOC101506965 LOC101492805 TRNAE-CUC LOC101491032 LOC101490517 LOC101508867 LOC101503965 LOC105852296 LOC101504775 LOC105851218 LOC101500923 LOC105852884 LOC101507618 LOC101490923 LOC101498321
LOC101490811 LOC101508100 LOC101489606 LOC101507383 LOC101503746 LOC101500469 LOC101511321 LOC101505433 LOC101493494 LOC101495612 LOC101494376 CAM LOC101492165 LOC101498969 LOC101501914 LOC101513114 LOC101490475 LOC101499135 LOC101512075 LOC101502952 LOC101496074 LOC101489264 LOC101496360 LOC101513189 LOC101492573
LOC101503778 TRNAW-CCA LOC101511905 LOC101506222 LOC101493733 LOC101498579 LOC101504622 LOC101491324 LOC101514864 LOC101509978 LOC101490399 LOC101508550 LOC101502968 LOC101503479 LOC101514536 LOC101503595 LOC101488926 LOC101495135 LOC101493167 LOC101513866 LOC101491063 LOC101503352 LOC101504405 LOC101495136 TRNAN-GUU
LOC101508742 LOC101496695 LOC101488854 LOC101502015 LOC101510949 LOC101506730 LOC105852372 LOC101502896 LOC101492419 LOC101495670 LOC101504932 LOC101503556 LOC105851145 LOC101490966 LOC101488788 LOC101493023 LOC101499450 LOC101505409 LOC101490271 LOC101514374 LOC101498397 LOC101489545 LOC101489728 LOC101502554 LOC101512038
LOC101507599 LOC101509433 CiarC_r003 LOC101499396 LOC101491942 LOC101494576 LOC101498299 LOC101502497 LOC101490739 LOC101507107 LOC101510206 LOC101515761 LOC101508692 TRNAR-CCU LOC101497210 LOC101497110 LOC101488353 LOC101492759 LOC101514575 LOC105852183 LOC101508878 LOC101504894 LOC101509255 LOC101510085 LOC101490408
LOC101496090 LOC101496911 LOC101501834 LOC101495378 LOC101494835 LOC101497098 LOC101491177 LOC101501463 LOC101493510 LOC101513892 LOC101497757 LOC101499069 LOC101490705 LOC101491502 LOC101502416 LOC101511016 LOC101510958 LOC101502645 LOC105852666 LOC101506034 LOC101508426 LOC101502242 LOC101515745 LOC101511069 LOC101498035
LOC101514475 LOC101505714 LOC101494313 LOC101511488 TRNAR-ACG LOC101499477 LOC101493674 LOC101514667 LOC101514911 TRNAP-CGG LOC101498738 LOC101495407 LOC101495214 LOC101501138 LOC101510174 trnI-GAU LOC101494824 LOC101511897 LOC101506557 LOC101509320 LOC101512455 LOC101507386 LOC101502579 LOC101496840 LOC101499173
LOC101511952 LOC101513994 LOC105851814 LOC101488927 LOC101510810 LOC101494612 LOC105852383 LOC101504719 LOC101490463 LOC105851804 LOC101502783 LOC101494174 LOC101515737 LOC101509589 TRNAT-AGU LOC101498636 LOC101514900 LOC101495370 LOC101488859 LOC101488329 LOC101513282 LOC101504716 LOC101501911 LOC101489214 LOC101507757
LOC101501285 TRNAP-UGG TRNAE-UUC LOC101489279 LOC101509451 LOC101513841 LOC101489040 LOC101513217 LOC101506669 LOC101507683 LOC101513023 TRNAD-GUC LOC101491379 LOC101509525 LOC101515116 LOC101506235 LOC101497418 LOC101505367 LOC101506059 LOC105852837 trnN-GUU LOC101491004 LOC101507809 LOC101505866 LOC101499031

Regulon: LOC101511508 targets
Product: ethylene-responsive transcription factor ERF011
